Glutathione metabolism in Streptococcus sp 2 1 36FAA
Subsystem of AGORA2 Streptococcus sp 2 1 36FAA, a genome-scale metabolic model of Streptococcus sp 2 1 36FAA, version 2.01. It holds 4 reactions and 4 genes.

reaction | equation | compartment | EC | gene rule | PMID
AMPTASECG: Alanyl Aminopeptidase (Cys-Gly) | L-cysteinylglycine + H2O → L-cysteine + Glycine | cytosol | 3.4.11.1, 3.4.11.2, 3.4.11.23, 3.4.13.-, 3.4.13.18 | 469609.3.peg.1360 or 469609.3.peg.1888 | -
GLUCYS: Gamma-Glutamylcysteine Synthetase | ATP + L-cysteine + L-glutamate → ADP + gamma-L-Glutamyl-L-cysteine + H+ + phosphate | cytosol | 6.3.2.2 | 469609.3.peg.1963 | -
GTHS: Glutathione Synthetase | ATP + gamma-L-Glutamyl-L-cysteine + Glycine → ADP + Reduced glutathione + H+ + phosphate | cytosol | 6.3.2.3 | 469609.3.peg.1963 | -
GTHRD: glutathione disulfide reductase | 2 Reduced glutathione + NADP+ ⇌ Oxidized glutathione + H+ + NADPH | cytosol | 1.8.1.7 | 469609.3.peg.1052 | -

Genes: 469609.3.peg.1360, 469609.3.peg.1888, 469609.3.peg.1963, 469609.3.peg.1052